# RNA biosynthesis > RNA polymerase II-dependent transcription > transcription initiation > SNAP snRNA transcription factor complex

Organism: Avicennia marina
Source: MapMan bin assignment (PLAZA 5.0)

RNA biosynthesis > RNA polymerase II-dependent transcription > transcription initiation > SNAP snRNA transcription factor complex > component SNAPC1 (1):
MSTRG.26430

RNA biosynthesis > RNA polymerase II-dependent transcription > transcription initiation > SNAP snRNA transcription factor complex > component SNAPC3/SRD2 (1):
MSTRG.13096

RNA biosynthesis > RNA polymerase II-dependent transcription > transcription initiation > SNAP snRNA transcription factor complex > component SNAPC4 (1):
MSTRG.9288

Identifier: 15.3.3.7
Parent bin: RNA biosynthesis > RNA polymerase II-dependent transcription > transcription initiation
Child terms with annotated genes: RNA biosynthesis > RNA polymerase II-dependent transcription > transcription initiation > SNAP snRNA transcription factor complex > component SNAPC1 (1); RNA biosynthesis > RNA polymerase II-dependent transcription > transcription initiation > SNAP snRNA transcription factor complex > component SNAPC3/SRD2 (1); RNA biosynthesis > RNA polymerase II-dependent transcription > transcription initiation > SNAP snRNA transcription factor complex > component SNAPC4 (1)
